EMBL GEMs Psychroflexus torquis ATCC 700755: Methylglyoxal Metabolism
Organism: Psychroflexus torquis ATCC 700755
3 reactions and 4 genes.
The model file names no subsystems; reactions are grouped by the subsystem or pathway that their identifiers have in BiGG, VMH, KEGG or MetaCyc, so a group may be only a fragment of its pathway.

1. Hydroxyacylglutathione hydrolase (GLYOX), EC 3.1.2.6
   H2O + (R)-S-Lactoylglutathione -> Reduced glutathione + H+ + D-Lactate  (cytosol)
   Genes: WP_015022847.1 or WP_015025819.1

2. Methylglyoxal synthase (MGSA), EC 4.2.3.3
   Dihydroxyacetone phosphate -> Methylglyoxal + Phosphate  (cytosol)
   Genes: none (spontaneous)

3. Aldose reductase (methylglyoxal) (ALR2), EC 1.1.1.-
   H+ + Methylglyoxal + NADPH -> Acetol + NADP+  (cytosol)
   Genes: WP_015024052.1 or WP_015025078.1

Genes: WP_015024052.1, WP_015025078.1, WP_015022847.1, WP_015025819.1